712710.42 (emmamglass/ProbioticsAndWomensHealth): Tyrosine metabolism
Organism: Tannerella serpentiformis
3 reactions and 2 genes.
The model file names no subsystems; reactions are grouped by the subsystem or pathway that their identifiers have in BiGG, VMH, KEGG or MetaCyc, so a group may be only a fragment of its pathway.
Gene identifiers with a prefix, such as bhf:C3V43_14370, appear to be sequence matches in KEGG and can belong to other species.

1. 3-Fumarylpyruvate Fumarylhydrolase (rxn00801_c), EC 3.7.1.-, 3.7.1.20, 3.7.1.5
   3-Fumarylpyruvate + H2O -> Pyruvate + H+ + Fumarate  (cytosol)
   Genes: bhf:C3V43_14370

2. 3,4-Dihydroxy-L-Phenylalanine:Oxygen 4,5-Oxidoreductase (Recyclizing) (rxn01494_c), EC 1.13.11.-, 1.13.11.29
   L-Dopa + O2 -> 4-(L-Alanin-3-yl)-2-hydroxy-cis,cis-muconate 6-semialdehyde + H+  (cytosol)
   Genes: mtv:RVBD_0781

3. 4-Hydroxyphenylpyruvate:oxygen oxidoreductase (decarboxylating) (rxn00033_c), EC 1.2.3.13
   2 p-hydroxyphenylpyruvate + O2 -> 2 4-Hydroxyphenylacetate + 2 CO2  (cytosol)

Genes: bhf:C3V43_14370, mtv:RVBD_0781